Organism: Bradyrhizobium icense. Proteins placed by automatic annotation (unreviewed entries).

Member: gamma-glutamyltransferase (EC 2.3.2.2); glutathione gamma-glutamate hydrolase (EC 3.4.19.13). Genes: LMTR13_32025 (A0A1B1UTC1), LMTR13_34180 (A0A1B1UTM6)
  an N-terminal (5-L-glutamyl)-[peptide] + an alpha-amino acid = 5-L-glutamyl amino acid + an N-terminal L-alpha-aminoacyl-[peptide] [RHEA:23904]
  an S-substituted glutathione + H2O = an S-substituted L-cysteinylglycine + L-glutamate [RHEA:59468]
  glutathione + H2O = L-cysteinylglycine + L-glutamate [RHEA:28807]
Member: glutathione gamma-glutamate hydrolase (EC 3.4.19.13); gamma-glutamyltransferase (EC 2.3.2.2). Genes: LMTR13_38360 (A0A1B1UQU6)
  glutathione + H2O = L-cysteinylglycine + L-glutamate [RHEA:28807]
  an N-terminal (5-L-glutamyl)-[peptide] + an alpha-amino acid = 5-L-glutamyl amino acid + an N-terminal L-alpha-aminoacyl-[peptide] [RHEA:23904]
  an S-substituted glutathione + H2O = an S-substituted L-cysteinylglycine + L-glutamate [RHEA:59468]

Pathway: glutathione metabolism (sulfur metabolism) in Bradyrhizobium icense.
